Type II secretion/Type IV pili in Teredinibacter turnerae T7901

Genome GCF_000023025.1 (Gammaproteobacteria); 23 of 27 orthologous groups present.

- FimT, Type IV pilus assembly protein FimT or FimU (COG4970): TERTU_RS04610 (WP_015820812.1, 189 aa), TERTU_RS04640 (WP_015816919.1, 192 aa), TERTU_RS14050 (WP_228378161.1, 192 aa), TERTU_RS20515 (WP_015818955.1, 156 aa)
- GspC, Type II secretion system/type IV pili GspC/PulC/PilP protein, contains PDZ domain (COG3031): TERTU_RS01190 (WP_015817582.1, 330 aa)
- GspD, Type II/type III secretion systems/type IV pilus secretin GspD/PulD/PilQ/YscC/InvG/EscC/HrcC,GspD/ SctC family (COG1450): TERTU_RS01195 (WP_015818036.1, 661 aa), TERTU_RS04880 (WP_228378269.1, 568 aa)
- GspE, Type II secretion system/type IV pilus assembly ATPase GspE/PulE/PilB (COG2804): TERTU_RS01200 (WP_015818660.1, 514 aa), TERTU_RS01685 (WP_015818161.1, 592 aa), TERTU_RS04895 (WP_015820907.1, 580 aa), TERTU_RS13430 (WP_015818976.1, 575 aa)
- GspF, Type II secretion system/type IV pilus membrane platform protein GspF/PulF/PilC (COG1459): TERTU_RS01205 (WP_015818433.1, 410 aa), TERTU_RS04900 (WP_015817453.1, 409 aa), TERTU_RS13435 (WP_015819548.1, 404 aa)
- GspL, Type II secretion system/type IV pilus alignment protein GspL/PulL/PilM (COG4972): TERTU_RS04860 (WP_015818701.1, 334 aa), TERTU_RS15890 (WP_015817639.1, 355 aa)
- GspM, Type II secretion system/type IV pilus alignment protein GspM/PulM/PilN (COG3166): TERTU_RS04865 (WP_015817384.1, 208 aa), TERTU_RS15885 (WP_015818174.1, 186 aa)
- GspN, Type II secretion system protein GspN/PulN (COG6001): TERTU_RS01245 (WP_015820753.1, 254 aa)
- GspO, Type II secretion system/type IV prepilin peptidase GspO/PulO/PilD (COG1989): TERTU_RS13440 (WP_015817013.1, 294 aa)
- GspO, Type II secretion system/type IV prepilin peptidase GspO/PulO/PilD (COG2165): TERTU_RS01210 (WP_015818302.1, 149 aa), TERTU_RS01215 (WP_228378230.1, 186 aa), TERTU_RS01220 (WP_028875750.1, 135 aa), TERTU_RS04905 (WP_015819842.1, 180 aa), TERTU_RS04910 (WP_015816779.1, 131 aa)
- ComE, Type II secretion system/DNA uptake membrane channel ComE/HofQ (COG4796): TERTU_RS15870 (WP_015820035.1, 727 aa)
- PulJ, Type II secretion system protein PulJ/XcpW (COG4795): TERTU_RS01225 (WP_015820620.1, 230 aa)
- PilO, Type II secretion system/type IV pilus alignment protein PilO (COG3167): TERTU_RS15880 (WP_015818615.1, 207 aa)
- FimV, Type IV pilus assembly protein FimV (COG3170): TERTU_RS11075 (WP_015820957.1, 1158 aa)
- PilA, Type IV pilus major pilin PilA (COG4969): TERTU_RS13425 (WP_015818399.1, 166 aa)
- PilE, Type IV pilus minor pilin/pseudopilin PilE (COG4968): TERTU_RS04635 (WP_015817513.1, 147 aa), TERTU_RS14020 (WP_015819838.1, 141 aa), TERTU_RS20520 (WP_015817080.1, 146 aa)
- PilF, Type IV pilus assembly pilotin PilF, contains TPR repeats (COG3063): TERTU_RS00430 (WP_015820409.1, 733 aa), TERTU_RS06020 (WP_015817072.1, 377 aa), TERTU_RS11635 (WP_015818185.1, 270 aa), TERTU_RS16620 (WP_015817663.1, 225 aa)
- PilJ, PilJ domain of type IV pilus chemoreceptor PilJ (COG6004): TERTU_RS00385 (WP_015819598.1, 262 aa), TERTU_RS01050 (WP_015817436.1, 733 aa), TERTU_RS03340 (WP_015819270.1, 531 aa)
- PilT, Type IV pilus retraction ATPase PilT/PilU (COG2805): TERTU_RS01005 (WP_015819744.1, 344 aa)
- PilV, Type IV pilus minor pilin/pseudopilin PilV (COG4967): TERTU_RS04615 (WP_015820361.1, 178 aa), TERTU_RS04920 (WP_015818021.1, 163 aa), TERTU_RS14045 (WP_015817253.1, 170 aa)
- PilW, Type IV pilus minor pilin/pseudopilin PilW (COG4966): TERTU_RS04620 (WP_015819906.1, 354 aa), TERTU_RS14040 (WP_015817492.1, 373 aa)
- PilX, Type IV pilus assembly protein PilX (COG4726): TERTU_RS04625 (WP_015819593.1, 213 aa), TERTU_RS14035 (WP_015819896.1, 177 aa)
- PilY1, Type IV pilus tip-associated adhesin PilY1 (COG3419): TERTU_RS04630 (WP_015819011.1, 1215 aa), TERTU_RS14030 (WP_015819046.1, 1245 aa)
Not found in this genome: EpsS (COG6003), GspS (COG6002), PilX2 (COG6006), PilY2 (COG6005)
